Serine biosynthesis in Corallococcus coralloides DSM 2259

Genome GCF_000255295.1 (Myxococcota); 4 of 4 orthologous groups present.

- SerA, Phosphoglycerate dehydrogenase (COG0111; EC 1.1.1.95): COCOR_RS14925 (WP_014395809.1, 320 aa), COCOR_RS34810 (WP_043322203.1, 417 aa)
- SerC, Phosphoserine aminotransferase (COG1932; EC 2.6.1.52): COCOR_RS16485 (WP_014396118.1, 362 aa)
- SerB, Phosphoserine phosphatase (COG0560; EC 3.1.3.3): COCOR_RS05150 (WP_014393879.1, 398 aa), COCOR_RS07695 (WP_043322704.1, 221 aa), COCOR_RS23945 (WP_014397597.1, 257 aa), COCOR_RS26785 (WP_014398155.1, 239 aa), COCOR_RS32220 (WP_014399236.1, 330 aa)
- GlyA, Glycine/serine hydroxymethyltransferase (COG0112; EC 2.1.2.1): COCOR_RS13125 (WP_014395455.1, 418 aa)
